Amino acid metabolism > biosynthesis > glutamate family > glutamate-derived amino acids > ornithine > N2-acetylornithine aminotransferase
Glycine max, MapMan bin assignment (PLAZA 5.0)

Identifier: 4.1.1.1.1.4
Parent bin: Amino acid metabolism > biosynthesis > glutamate family > glutamate-derived amino acids > ornithine

Genes assigned to this bin (2):
- LOC100798293 (acetylornithine aminotransferase, mitochondrial)
- LOC100797501 (acetylornithine aminotransferase, mitochondrial)
